Bacterial secretion system - Reichenbachiella agarivorans
KEGG pathway rek03070
Organism: Reichenbachiella agarivorans (Prokaryotes > Bacteria > Bacteroidota > Reichenbachiella)
Genes are placed on KEGG's reference pathway by orthology. The organism may not use every step.
Class: Environmental Information Processing > Membrane transport

## Genes
N6H18_00295: TolC family protein [K12340]
N6H18_02030: TolC family protein [K12340]
N6H18_05710: TolC family protein [K12340]
N6H18_08665: TolC family protein [K12340]
N6H18_12575: TolC family protein [K12340]
N6H18_16355: TolC family protein [K12340]
secDF (N6H18_03250): protein translocase subunit SecDF [K12257]
secE (N6H18_02500): preprotein translocase subunit SecE [K03073]
secY (N6H18_02335): preprotein translocase subunit SecY [K03076]
yajC (N6H18_07580): preprotein translocase subunit YajC [K03210]
secA (N6H18_04040): preprotein translocase subunit SecA [K03070; EC 7.4.2.8]
ftsY (N6H18_08940): signal recognition particle-docking protein FtsY [K03110]
ffh (N6H18_18565): signal recognition particle protein [K03106; EC 3.6.5.4]
N6H18_04790: twin-arginine translocase TatA/TatE family subunit [K03116]
tatC (N6H18_09320): twin-arginine translocase subunit TatC [K03118]
